Regulation of toll-like receptor signaling
Organism: Canis familiaris. WikiPathways WP1449.
This pathway was inferred from Homo sapiens pathway WP1449.gpml (WP1449_r140226) with a 92.0% conversion rate.
Classified as: Toll-like receptor signaling pathway

Toll-like receptors (TLRs) are critical pattern recognition receptors (PRRs) that recognize pathogen-associated molecular patterns (PAMPs), which are conserved and specific molecular "signatures" expressed by pathogens. TLR ligation triggers distinct but shared signaling pathways that lead to effector mechanisms in innate immune responses. TLR specificity and activation are strictly and finely tuned at multiple levels of various signal transduction pathways, resulting in complex signaling platforms. Many molecules, ranging from membrane and cytosol to nuclear, contribute to TLR ligand discrimination or receptor signaling and play different roles in the regulation of TLR responses via different mechanisms, such as cross-regulation, protein modification, helper cofactors, and posttranscriptional and epigenetic regulation. Source: PubMed.

Proteins on this pathway have targeted assays available via the CPTAC Assay Portal.

Steps of the pathway (the order is not curated; it follows the arrows of the diagram):
1. Lipoprotein (Lipoarabinomannans (Mycobacteria), Zymosan (yeast), Peptidoglycan (G+)) -> (TLR1, TLR2)
2. Lipoprotein (Lipoarabinomannans (Mycobacteria), Zymosan (yeast), Peptidoglycan (G+)) -> (TLR6, TLR2)
3. (TLR1, TLR2) -> RAC1 (PPrel; activation)
4. (TLR1, TLR2) -> MYD88
5. RAC1 -> hsa:23533 hsa:5290 hsa:5291 hsa:5293 hsa:5294 hsa:5295 hsa:5296 hsa:8503 (PIK3R1, PIK3CB, PIK3CG, PIK3R5, PIK3CD, PIK3R3 (LOC100856339), PIK3R2, PIK3CA) (PPrel; activation)
6. hsa:23533 hsa:5290 hsa:5291 hsa:5293 hsa:5294 hsa:5295 hsa:5296 hsa:8503 (PIK3R1, PIK3CB, PIK3CG, PIK3R5, PIK3CD, PIK3R3 (LOC100856339), PIK3R2, PIK3CA) -> hsa:10000 hsa:207 hsa:208 (AKT2, AKT3, AKT1) (dashed line; PPrel; indirect)
7. hsa:10000 hsa:207 hsa:208 (AKT2, AKT3, AKT1) -> hsa:4790 hsa:4791 hsa:5970 (NFKB1, RELA, NFKB2) (dashed line; PPrel; indirect)
8. hsa:4790 hsa:4791 hsa:5970 (NFKB1, RELA, NFKB2) drives transcription or translation of (IL12B, IL12A, TNF, IL1B, IL6)
9. hsa:4790 hsa:4791 hsa:5970 (NFKB1, RELA, NFKB2) -> hsa-let-7i (gene) (downregulates)
10. hsa:4790 hsa:4791 hsa:5970 (NFKB1, RELA, NFKB2) drives transcription or translation of (CCL5, CCL3, CXCL8, CCL4)
11. (IL12B, IL12A, TNF, IL1B, IL6) -> Proinflammatory effects (dashed line)
12. (CCL5, CCL3, CXCL8, CCL4) -> Chemotactic effects (Neutrophil, immature DC, NK cell) [nucleus] (dashed line)
13. MYD88 -> FADD (PPrel; activation)
14. FADD -> CASP8 (PPrel; activation)
15. CASP8 -> [Apoptosis] (dashed line)
16. (TLR6, TLR2) -> MYD88
17. TLR2s -| TLR2
18. TLR2 -> RAC1
19. TLR2 is linked to SFTPD
20. SFTPD is linked to TLR4
21. TLR4 is linked to (MBL2, SYK)
22. TLR4 -> MYD88 (PPrel; activation)
23. TLR4 -> TICAM2 (PPrel; activation)
24. MYD88 -> (IRAK1, IRAK4)
25. MYD88 is linked to IRAK3
26. IRAK3 -| (IRAK1, IRAK4)
27. IRAK3 is linked to TRAF6
28. TRAF6 -> MAP3K7 (PPrel; activation)
29. TRAF6 is linked to IRAK2
30. TRAF6 -> IRF5 (PPrel; activation)
31. MAP3K7 -> CHUK
32. MAP3K7 -> hsa:5606 hsa:5608 (MAP2K6, MAP2K3) (PPrel; activation)
33. MAP3K7 -> hsa:5609 hsa:6416 (MAP2K4, MAP2K7) (PPrel; activation)
34. hsa:5606 hsa:5608 (MAP2K6, MAP2K3) -> hsa:1432 hsa:5600 hsa:5603 hsa:6300 (MAPK12, MAPK14, MAPK13, MAPK11) (PPrel; activation)
35. hsa:1432 hsa:5600 hsa:5603 hsa:6300 (MAPK12, MAPK14, MAPK13, MAPK11) -> hsa:2353 hsa:3725 (JUN, FOS) (PPrel; activation)
36. hsa:2353 hsa:3725 (JUN, FOS) drives transcription or translation of (IL12B, IL12A, TNF, IL1B, IL6)
37. hsa:2353 hsa:3725 (JUN, FOS) drives transcription or translation of (CCL5, CCL3, CXCL8, CCL4)
38. hsa:5609 hsa:6416 (MAP2K4, MAP2K7) -> hsa:5599 hsa:5601 hsa:5602 (MAPK10, MAPK8, MAPK9) (PPrel; activation)
39. hsa:5599 hsa:5601 hsa:5602 (MAPK10, MAPK8, MAPK9) -> hsa:2353 hsa:3725 (JUN, FOS) (PPrel; activation)
40. IRAK2 is linked to IRAK1
41. IRAK2 is linked to MYD88
42. IRAK2 is linked to TLR3
43. MYD88 -> MyD88-dependent pathway
44. TLR3 -> TICAM1 (PPrel; activation)
45. TICAM1 -> RIPK1
46. TICAM1 -> TRAF3 (PPrel; activation)
47. TRAF3 -> (TBK1, IKBKE)
48. (TBK1, IKBKE) -> IRF7
49. (TBK1, IKBKE) -> IRF3
50. IRF7 drives transcription or translation of hsa:3439 hsa:3440 hsa:3441 hsa:3442 hsa:3443 hsa:3444 hsa:3445 hsa:3446 hsa:3447 hsa:3448 hsa:3449 hsa:3451 hsa:3452 (IFNA10 (LOC100682977), IFNA8 (LOC100682977), IFNA16 (LOC100682977), IFNA2 (LOC100682977), IFNA7 (LOC100682977), IFNA21 (LOC100682977), IFNA17 (LOC100682977), IFNA14 (LOC100682977), IFNA4 (LOC100682977), IFNA1 (LOC100682977), IFNA13 (LOC100682977), IFNA5 (LOC100682977), IFNA6 (LOC100682977))
51. hsa:3439 hsa:3440 hsa:3441 hsa:3442 hsa:3443 hsa:3444 hsa:3445 hsa:3446 hsa:3447 hsa:3448 hsa:3449 hsa:3451 hsa:3452 (IFNA10 (LOC100682977), IFNA8 (LOC100682977), IFNA16 (LOC100682977), IFNA2 (LOC100682977), IFNA7 (LOC100682977), IFNA21 (LOC100682977), IFNA17 (LOC100682977), IFNA14 (LOC100682977), IFNA4 (LOC100682977), IFNA1 (LOC100682977), IFNA13 (LOC100682977), IFNA5 (LOC100682977), IFNA6 (LOC100682977)) -> Antiviral effects [nucleus] (dashed line)
52. IRF3 drives transcription or translation of (CD80, CD40, CD86)
53. IRF3 drives transcription or translation of hsa:3439 hsa:3440 hsa:3441 hsa:3442 hsa:3443 hsa:3444 hsa:3445 hsa:3446 hsa:3447 hsa:3448 hsa:3449 hsa:3451 hsa:3452 (IFNA10 (LOC100682977), IFNA8 (LOC100682977), IFNA16 (LOC100682977), IFNA2 (LOC100682977), IFNA7 (LOC100682977), IFNA21 (LOC100682977), IFNA17 (LOC100682977), IFNA14 (LOC100682977), IFNA4 (LOC100682977), IFNA1 (LOC100682977), IFNA13 (LOC100682977), IFNA5 (LOC100682977), IFNA6 (LOC100682977))
54. IRF3 drives transcription or translation of (CXCL10, CXCL9, CXCL11)
55. (CD80, CD40, CD86) -> T cell stimulation [nucleus] (dashed line)
56. (CXCL10, CXCL9, CXCL11) -> Chemotactic effects (T cell) [nucleus] (dashed line)
57. IRF5 drives transcription or translation of (CCL5, CCL3, CXCL8, CCL4)
58. TICAM2 is linked to IRAK2
59. TICAM2 -> TICAM1 (PPrel; activation)
60. TIRAP -> (IRAK1, IRAK4)
61. (IRF9, RBCK1) -> IKBKG
62. CUEDC2 -| IKBKG
63. MLST8 -| CHUK
64. hsa-mir-105-1 (MIR105A) -| TLR2
65. SMAD6 -| PELI1
66. PELI1 is linked to TRAF6
67. PELI1 is linked to IRAK1
68. MIR155 -| SOCS1
69. SOCS1 -| TIRAP
70. SQSTM1 is linked to IKBKG
71. SQSTM1 is linked to TRAF6
72. USP7 -| IKBKG
73. USP7 -| TRAF6
74. RNF41 -| TIRAP
75. PELI2 is linked to (IRAK1, IRAK4)
76. PELI3 is linked to (IRAK1, IRAK4)
77. TIFA is linked to TRAF6
78. TIFA is linked to IRAK1
79. CTNNAL1 -| IKBKB
80. IKBKB -> NFKBIA (PPrel; activation)
81. IKBKB -> NFKB1
82. NFKBIA -> Degradation (dashed line)
83. NFKBIA is linked to CISH
84. NFKB1 -> Degradation (dashed line)
85. (hsa-let-7e, hsa-mir-98 (MIR98)) -| CISH
86. PLK1 -| IKBKB
87. LPS(G-) -> CD14
88. CD14 -> TLR4 (PPrel; activation)
89. BTK -> TIRAP
90. Trim30 -| TAB2
91. Trim30 -| TAB3
92. Trim30 -| MAP3K7
93. IRAK4 -> TRAF6
94. MAP3K8 -> Degradation (dashed line)
95. MAP3K8 -> hsa:5604 hsa:5605 (MAP2K1, MAP2K2) (PPrel; activation)
96. hsa:5604 hsa:5605 (MAP2K1, MAP2K2) -> hsa:5594 hsa:5595 (MAPK3, MAPK1) (PPrel; activation)
97. hsa:5594 hsa:5595 (MAPK3, MAPK1) -> hsa:2353 hsa:3725 (JUN, FOS) (PPrel; activation)
98. LY96 is linked to SFTPA1 (LOC119868927)
99. LY96 is linked to SFTPD
100. LY96 -> TLR4
101. SFTPA1 (LOC119868927) is linked to TLR2
102. SFTPA1 (LOC119868927) is linked to TLR4
103. PTPN6 -| MAP3K7
104. TNFAIP3 -| TRAF6
105. SIGIRR -| TLR4
106. SIGIRR -| MYD88
107. CYLD -| TRAF6
108. NEU1 -> TLR4
109. FBXW5 -| MAP3K7
110. MYD88 -| MYD88
111. (CD180, TLR4) -| TLR4
112. TRAF6 -> MAP3K7
113. TREM1 is linked to TLR4
114. hsa-let-7e -| TLR4
115. Flagellin -> TLR5
116. TLR5 -> MYD88 (PPrel; activation)
117. MIR146A -| TRAF6
118. MIR146A -| IRAK1
119. MIR146A -| IRAK2
120. TMED7 -| TICAM2
121. RNF216 -| TLR4
122. RNF216 -| TLR9
123. RNF216 -| TRAF3
124. TLR9 -> MYD88
125. MYD88 -> IRAK1 (PPrel; activation)
126. MYD88 -> IRAK4
127. IRAK4 -> TRAF6 (PPrel; activation)
128. IRAK4 -> IRAK1 (PPrel; activation)
129. TRAF6 -> IRF7 (PPrel; activation)
130. IRAK1 -> IRF7 (PPrel; activation)
131. ssRNA (Imidazoquinolin, (anti-viral compounds)) -> hsa:51284 hsa:51311 (TLR7, TLR8) (PMID 11812998, 12032557)
132. hsa:51284 hsa:51311 (TLR7, TLR8) -> MYD88 (PPrel; activation)
133. TRAFD1 -| TRAF6
134. TRAFD1 -| TRAF3
135. Unmethylated CpG DNA -> TLR9
136. CHUK -> IRF7
137. OTUD5 -| TRAF3
138. ZMYND11 is linked to TICAM1
139. SPP1 -> IRF7
140. dsRNA -> TLR3
141. SARM1 -| TICAM1
142. RNF41 -> TBK1
143. IFNB1 [nucleus] -> IFNB1
144. IFNB1 -> hsa:3454 hsa:3455 (IFNAR1, IFNAR2) (PPrel; activation)
145. hsa:3454 hsa:3455 (IFNAR1, IFNAR2) -> STAT1 (PPrel; activation)
146. STAT1 drives transcription or translation of (CXCL10, CXCL9, CXCL11) (GErel; expression)

Also drawn, without a connecting line: LBP; TAB1; IFNB1 [nucleus]

Gene products (131): LY96, MAPK12, IRF9, IRAK1, MIR105A, PELI1, NFKB1, RNF41, CD80, JUN, LOC100682977, TLR1, TIRAP, TLR9, STAT1, IRAK4, TLR5, PIK3R1, TICAM1, MAPK14, TRAF6, AKT2, CCL5, PELI2, TOLLIP, IL12B, PIK3CB, TLR2, PIK3CG, TRAF3, PELI3, TLR6, MAPK10, IRAK2, PIK3R5, CHUK, CYLD, TBK1, AKT3, TAB3, NFKBIA, IL12A, SIGIRR, TNF, CD40, IFNB1, CD180, CUEDC2, CASP8, SYK, SPP1, CCL3, CXCL10, OTUD5, TLR4, IRAK3, SARM1, PLK1, TLR7, IKBKE, MIR146A, IRF7, MAP2K4, IL1B, hsa-let-7e, RBCK1, MYD88, TLR8, MAP3K7, MAP2K6, SOCS1, CTNNAL1, TICAM2, TRAFD1, CISH, MIR155, IRF3, USP7, BTK, IL6, CD86, MAPK3, PIK3CD, MAPK13, CD14, TNFAIP3, TIFA, TMED7, MIR98, NEU1, MLST8, RNF216, IFNAR1, MAPK8, RIPK1, SMAD6, LBP, IRF5, TAB2, TAB1, CXCL8, MAPK1, SQSTM1, MAP2K1, LOC119868927, PTPN6, FADD, MAP2K2, IFNAR2, LOC100856339, MAP3K8, RAC1, PIK3R2, MAP2K7, SFTPD, TLR3, AKT1, MAPK11, MAP2K3, TREM1, ZMYND11, RELA, CCL4, IKBKG, NFKB2, IKBKB, FOS, PIK3CA, CXCL11, MAPK9, FBXW5

Small molecules: Lipoarabinomannans (Mycobacteria), Zymosan (yeast), Peptidoglycan (G+), Imidazoquinolin, (anti-viral compounds)

Linked pathways: Jak-STAT signaling pathway; Ubiquitin mediated proteolysis; Complement and coagulation cascades; MAPK signaling pathway; Apoptosis
Diagram labels: Inflammatory cytokines; LUBAC; Downregulates; IKK; +Ub; -Ub; Costimulatory molecules; Nucleus; Specific pathway in pDCs; MyD88-independent pathway; Endosome; Cytokine-cytokine receptor interaction; Autocrine / Paracrine
Notes on components:
- LY96: Original kegg element: gene;71;hsa:23643
- MAPK12: Original kegg element: gene;40;hsa:1432 hsa:5600 hsa:5603 hsa:6300
- IRAK1: Original kegg element: gene;4;hsa:3654
- NFKB1: Original kegg element: gene;10;hsa:4790 hsa:4791 hsa:5970
- CD80: Original kegg element: gene;69;hsa:941
- JUN: Original kegg element: gene;35;hsa:2353 hsa:3725
- IFNA10 (LOC100682977): Original kegg element: gene;27;hsa:3439 hsa:3440 hsa:3441 hsa:3442 hsa:3443 hsa:3444 hsa:3445 hsa:3446 hsa:3447 hsa:3448 hsa:3449 hsa:3451 hsa:3452
- TLR1: Original kegg element: gene;75;hsa:7096
- TIRAP: Original kegg element: gene;83;hsa:114609
- TLR9: Original kegg element: gene;78;hsa:54106
- STAT1: Original kegg element: gene;62;hsa:6772
- IRAK4: Original kegg element: gene;5;hsa:51135
- TLR5: Original kegg element: gene;72;hsa:7100
- PIK3R1: Original kegg element: gene;55;hsa:23533 hsa:5290 hsa:5291 hsa:5293 hsa:5294 hsa:5295 hsa:5296 hsa:8503
- NFKB1: Original kegg element: gene;14;hsa:4790
- TICAM1: Original kegg element: gene;82;hsa:148022
- IFNA8 (LOC100682977): Original kegg element: gene;27;hsa:3439 hsa:3440 hsa:3441 hsa:3442 hsa:3443 hsa:3444 hsa:3445 hsa:3446 hsa:3447 hsa:3448 hsa:3449 hsa:3451 hsa:3452
- MAPK14: Original kegg element: gene;40;hsa:1432 hsa:5600 hsa:5603 hsa:6300
- TRAF6: Original kegg element: gene;53;hsa:7189
- AKT2: Original kegg element: gene;60;hsa:10000 hsa:207 hsa:208
- CCL5: Original kegg element: gene;58;hsa:6352
- TOLLIP: Original kegg element: gene;81;hsa:54472
- IL12B: Original kegg element: gene;45;hsa:3592 hsa:3593
- PIK3CB: Original kegg element: gene;55;hsa:23533 hsa:5290 hsa:5291 hsa:5293 hsa:5294 hsa:5295 hsa:5296 hsa:8503
- PIK3CG: Original kegg element: gene;55;hsa:23533 hsa:5290 hsa:5291 hsa:5293 hsa:5294 hsa:5295 hsa:5296 hsa:8503
- IFNA16 (LOC100682977): Original kegg element: gene;27;hsa:3439 hsa:3440 hsa:3441 hsa:3442 hsa:3443 hsa:3444 hsa:3445 hsa:3446 hsa:3447 hsa:3448 hsa:3449 hsa:3451 hsa:3452
- TRAF3: Original kegg element: gene;16;hsa:7187
- TLR6: Original kegg element: gene;76;hsa:10333
- MAPK10: Original kegg element: gene;50;hsa:5599 hsa:5601 hsa:5602
- PIK3R5: Original kegg element: gene;55;hsa:23533 hsa:5290 hsa:5291 hsa:5293 hsa:5294 hsa:5295 hsa:5296 hsa:8503
- IFNA2 (LOC100682977): Original kegg element: gene;27;hsa:3439 hsa:3440 hsa:3441 hsa:3442 hsa:3443 hsa:3444 hsa:3445 hsa:3446 hsa:3447 hsa:3448 hsa:3449 hsa:3451 hsa:3452
- CHUK: Original kegg element: gene;2;hsa:1147
- TBK1: Original kegg element: gene;52;hsa:29110
- AKT3: Original kegg element: gene;60;hsa:10000 hsa:207 hsa:208
- TAB3: Original kegg element: gene;61;hsa:23118
- NFKBIA: Original kegg element: gene;64;hsa:4792
- IL12A: Original kegg element: gene;45;hsa:3592 hsa:3593
- IFNA7 (LOC100682977): Original kegg element: gene;27;hsa:3439 hsa:3440 hsa:3441 hsa:3442 hsa:3443 hsa:3444 hsa:3445 hsa:3446 hsa:3447 hsa:3448 hsa:3449 hsa:3451 hsa:3452
- IFNA21 (LOC100682977): Original kegg element: gene;27;hsa:3439 hsa:3440 hsa:3441 hsa:3442 hsa:3443 hsa:3444 hsa:3445 hsa:3446 hsa:3447 hsa:3448 hsa:3449 hsa:3451 hsa:3452
- TRAF6: Original kegg element: gene;3;hsa:7189
- TNF: Original kegg element: gene;66;hsa:7124
- CD40: Original kegg element: gene;29;hsa:958
- IFNA17 (LOC100682977): Original kegg element: gene;27;hsa:3439 hsa:3440 hsa:3441 hsa:3442 hsa:3443 hsa:3444 hsa:3445 hsa:3446 hsa:3447 hsa:3448 hsa:3449 hsa:3451 hsa:3452
- IFNB1: Original kegg element: gene;26;hsa:3456
- CASP8: Original kegg element: gene;87;hsa:841
- TIRAP: Original kegg element: gene;46;hsa:114609
- SPP1: Original kegg element: gene;15;hsa:6696
- CCL3: Original kegg element: gene;44;hsa:6348
- TLR2: Original kegg element: gene;70;hsa:7097
- CXCL10: Original kegg element: gene;25;hsa:3627
- TLR4: Original kegg element: gene;79;hsa:7099
- IFNA14 (LOC100682977): Original kegg element: gene;27;hsa:3439 hsa:3440 hsa:3441 hsa:3442 hsa:3443 hsa:3444 hsa:3445 hsa:3446 hsa:3447 hsa:3448 hsa:3449 hsa:3451 hsa:3452
- TLR7: Original kegg element: gene;39;hsa:51284 hsa:51311
- IFNA4 (LOC100682977): Original kegg element: gene;27;hsa:3439 hsa:3440 hsa:3441 hsa:3442 hsa:3443 hsa:3444 hsa:3445 hsa:3446 hsa:3447 hsa:3448 hsa:3449 hsa:3451 hsa:3452
- IKBKE: Original kegg element: gene;54;hsa:9641
- IFNA1 (LOC100682977): Original kegg element: gene;27;hsa:3439 hsa:3440 hsa:3441 hsa:3442 hsa:3443 hsa:3444 hsa:3445 hsa:3446 hsa:3447 hsa:3448 hsa:3449 hsa:3451 hsa:3452
- IRF7: Original kegg element: gene;20;hsa:3665
- MAP2K4: Original kegg element: gene;63;hsa:5609 hsa:6416
- IL1B: Original kegg element: gene;51;hsa:3553
- MYD88: Original kegg element: gene;6;hsa:4615
- IRAK1: Original kegg element: gene;41;hsa:3654
- TLR8: Original kegg element: gene;39;hsa:51284 hsa:51311
- MAP3K7: Original kegg element: gene;37;hsa:6885
- MAP2K6: Original kegg element: gene;65;hsa:5606 hsa:5608
- TICAM2: Original kegg element: gene;80;hsa:353376
- IRF3: Original kegg element: gene;67;hsa:3661
- CHUK: Original kegg element: gene;42;hsa:1147
- IL6: Original kegg element: gene;57;hsa:3569
- CD86: Original kegg element: gene;28;hsa:942
- MAPK3: Original kegg element: gene;11;hsa:5594 hsa:5595
- IRAK4: Original kegg element: gene;86;hsa:51135
- PIK3CD: Original kegg element: gene;55;hsa:23533 hsa:5290 hsa:5291 hsa:5293 hsa:5294 hsa:5295 hsa:5296 hsa:8503
- MAPK13: Original kegg element: gene;40;hsa:1432 hsa:5600 hsa:5603 hsa:6300
- IFNA13 (LOC100682977): Original kegg element: gene;27;hsa:3439 hsa:3440 hsa:3441 hsa:3442 hsa:3443 hsa:3444 hsa:3445 hsa:3446 hsa:3447 hsa:3448 hsa:3449 hsa:3451 hsa:3452
- CD14: Original kegg element: gene;84;hsa:929
- IFNB1: Original kegg element: gene;1;hsa:3456
- IFNAR1: Original kegg element: gene;49;hsa:3454 hsa:3455
- MYD88: Original kegg element: gene;8;hsa:4615
- MAPK8: Original kegg element: gene;50;hsa:5599 hsa:5601 hsa:5602
- RIPK1: Original kegg element: gene;17;hsa:8737
- LBP: Original kegg element: gene;77;hsa:3929
- MYD88: Original kegg element: gene;7;hsa:4615
- IRF5: Original kegg element: gene;21;hsa:3663
- TAB2: Original kegg element: gene;59;hsa:10454
- TAB1: Original kegg element: gene;59;hsa:10454
- CXCL8: Original kegg element: gene;43;hsa:3576
- MAPK1: Original kegg element: gene;11;hsa:5594 hsa:5595
- MAP2K1: Original kegg element: gene;12;hsa:5604 hsa:5605
- FADD: Original kegg element: gene;56;hsa:8772
- MAP2K2: Original kegg element: gene;12;hsa:5604 hsa:5605
- IFNAR2: Original kegg element: gene;49;hsa:3454 hsa:3455
- TRAF6: Original kegg element: gene;9;hsa:7189
- IFNA5 (LOC100682977): Original kegg element: gene;27;hsa:3439 hsa:3440 hsa:3441 hsa:3442 hsa:3443 hsa:3444 hsa:3445 hsa:3446 hsa:3447 hsa:3448 hsa:3449 hsa:3451 hsa:3452
- PIK3R3 (LOC100856339): Original kegg element: gene;55;hsa:23533 hsa:5290 hsa:5291 hsa:5293 hsa:5294 hsa:5295 hsa:5296 hsa:8503
- MYD88: Original kegg element: gene;47;hsa:4615
- MAP3K8: Original kegg element: gene;13;hsa:1326
- RAC1: Original kegg element: gene;48;hsa:5879
- TLR2: Original kegg element: gene;74;hsa:7097
- PIK3R2: Original kegg element: gene;55;hsa:23533 hsa:5290 hsa:5291 hsa:5293 hsa:5294 hsa:5295 hsa:5296 hsa:8503
- MAP2K7: Original kegg element: gene;63;hsa:5609 hsa:6416
- CXCL9: Original kegg element: gene;24;hsa:4283
- TLR3: Original kegg element: gene;73;hsa:7098
- IFNA6 (LOC100682977): Original kegg element: gene;27;hsa:3439 hsa:3440 hsa:3441 hsa:3442 hsa:3443 hsa:3444 hsa:3445 hsa:3446 hsa:3447 hsa:3448 hsa:3449 hsa:3451 hsa:3452
- AKT1: Original kegg element: gene;60;hsa:10000 hsa:207 hsa:208
- MAPK11: Original kegg element: gene;40;hsa:1432 hsa:5600 hsa:5603 hsa:6300
- MAP2K3: Original kegg element: gene;65;hsa:5606 hsa:5608
- RELA: Original kegg element: gene;10;hsa:4790 hsa:4791 hsa:5970
- CCL4: Original kegg element: gene;38;hsa:6351
- IKBKG: Original kegg element: gene;85;hsa:8517
- NFKB2: Original kegg element: gene;10;hsa:4790 hsa:4791 hsa:5970
- IKBKB: Original kegg element: gene;36;hsa:3551
- FOS: Original kegg element: gene;35;hsa:2353 hsa:3725
- PIK3CA: Original kegg element: gene;55;hsa:23533 hsa:5290 hsa:5291 hsa:5293 hsa:5294 hsa:5295 hsa:5296 hsa:8503
- CXCL11: Original kegg element: gene;23;hsa:6373
- MAPK9: Original kegg element: gene;50;hsa:5599 hsa:5601 hsa:5602
References:
- Toll-like receptor signaling pathway https://www.kegg.jp/pathway/hsa04620. KEGG Pathway map04620
- Hemmi H et al. (2002) Small anti-viral compounds activate immune cells via the TLR7 MyD88-dependent signaling pathway. Nat Immunol. PMID 11812998
- Qian C et al. (2013) Regulation of Toll-like receptor signaling pathways in innate immune responses. Ann N Y Acad Sci. PMID 23163321
- Jurk M et al. (2002) Human TLR7 or TLR8 independently confer responsiveness to the antiviral compound R-848. Nat Immunol. PMID 12032557